Chromatin organisation > DNA methylation > RNA-directed DNA methylation (RdDM) pathway > non-canonical RdDM pathway > protein factor (NERD)
Marchantia polymorpha, MapMan bin assignment (PLAZA 5.0)

Identifier: 12.5.1.15.1
Parent bin: Chromatin organisation > DNA methylation > RNA-directed DNA methylation (RdDM) pathway > non-canonical RdDM pathway

Genes assigned to this bin (1):
- Mapoly0157s0010
